Malonyl-CoA biosynthesis in Komagataeibacter melaceti

Class: Lipid metabolism. Proteins placed by automatic annotation (unreviewed entries).

Sub-pathway: malonyl-CoA from acetyl-CoA
Step 1 of 1: biotin carboxylase (EC 6.3.4.14). Genes: accC (DY926_15865, A0A371YWH0), accC (DY926_10500, A0A371YZD5)
  N(6)-biotinyl-L-lysyl-[protein] + hydrogencarbonate + ATP = N(6)-carboxybiotinyl-L-lysyl-[protein] + ADP + phosphate + H(+) [RHEA:13501]
Step 1 of 1: acetyl-CoA carboxytransferase (EC 2.1.3.15). Genes: accD (DY926_14750, A0A371YX30), accA (DY926_02365, A0A371Z3Y1)
  N(6)-carboxybiotinyl-L-lysyl-[protein] + acetyl-CoA = N(6)-biotinyl-L-lysyl-[protein] + malonyl-CoA [RHEA:54728]
